MapMan bin: RNA processing > pre-mRNA splicing > U12-type-intron-specific minor spliceosome > U11/U12 small nuclear ribonucleoprotein particle (snRNP) > protein factor (U11/U12-65K)
Species: Brachypodium distachyon
Database: MapMan bin assignment (PLAZA 5.0)
Identifier: 16.2.4.2.4
Parent bin: RNA processing > pre-mRNA splicing > U12-type-intron-specific minor spliceosome > U11/U12 small nuclear ribonucleoprotein particle (snRNP)

Genes assigned to this bin (1):
- LOC100832030 (U11/U12 small nuclear ribonucleoprotein 65 kDa protein)
